# Amino acid metabolism > biosynthesis > aspartate family > aspartate-derived amino acids > methionine > salvage pathway > acireductone dioxygenase (ARD)

Organism: Pisum sativum
Source: MapMan bin assignment (PLAZA 5.0)

Genes assigned to this bin (2):
- Psat6g204200
- Psat6g204320

Identifier: 4.1.2.2.6.4.5
Parent bin: Amino acid metabolism > biosynthesis > aspartate family > aspartate-derived amino acids > methionine > salvage pathway
